Protoporphyrin-IX biosynthesis in Prauserella isguenensis

Class: Porphyrin-containing compound metabolism. Proteins placed by automatic annotation (unreviewed entries).

Sub-pathway: 5-aminolevulinate from L-glutamyl-tRNA(Glu)
Step 1 of 2: glutamyl-tRNA reductase (EC 1.2.1.70). Genes: hemA (FHS23_000288, A0A839RVX5)
  (S)-4-amino-5-oxopentanoate + tRNA(Glu) + NADP(+) = L-glutamyl-tRNA(Glu) + NADPH + H(+) [RHEA:12344]
Step 2 of 2: glutamate-1-semialdehyde 2,1-aminomutase (EC 5.4.3.8). Genes: hemL (FHS23_000280, A0A839RVU2)
  (S)-4-amino-5-oxopentanoate = 5-aminolevulinate [RHEA:14265]

Sub-pathway: coproporphyrinogen-III from 5-aminolevulinate
Step 1 of 4: porphobilinogen synthase (EC 4.2.1.24). Genes: FHS23_000284 (A0A839RXC5)
  2 5-aminolevulinate = porphobilinogen + 2 H2O + H(+) [RHEA:24064]
Step 4 of 4: uroporphyrinogen decarboxylase (EC 4.1.1.37). Genes: hemE (FHS23_002213, A0A839S2A3)
  uroporphyrinogen III + 4 H(+) = coproporphyrinogen III + 4 CO2 [RHEA:19865]
